5-phospho-alpha-D-ribose 1-diphosphate biosynthesis in Nocardia coubleae

Class: Metabolic intermediate biosynthesis. Proteins placed by automatic annotation (unreviewed entries).

Sub-pathway: 5-phospho-alpha-D-ribose 1-diphosphate from D-ribose 5-phosphate (route I)
Step 1 of 1: ribose-phosphate diphosphokinase (EC 2.7.6.1). Genes: prs (HGA10_15195, A0A846W7I7)
  D-ribose 5-phosphate + ATP = 5-phospho-alpha-D-ribose 1-diphosphate + AMP + H(+) [RHEA:15609]
